Organism: Glycine max
Source: MapMan bin assignment (MapMan store resource 533)

Genes assigned to this bin (3):
- LOC100788404 (probable flavin-containing monooxygenase 1)
- LOC100790266 (probable flavin-containing monooxygenase 1)
- LOC100796984 (probable flavin-containing monooxygenase 1)

MapMan bin: External stimuli response > pathogen > defense mechanisms > systemic acquired resistance (SAR) > pipecolic acid metabolism > pipecolate N-hydroxylase (FMO1)
Identifier: 26.9.3.1.5.3
Parent bin: External stimuli response > pathogen > defense mechanisms > systemic acquired resistance (SAR) > pipecolic acid metabolism
